AGORA2 Bordetella hinzii F582: Folate metabolism
Organism: Bordetella hinzii F582
21 reactions and 15 genes.

1. 4-amino-4-deoxychorismate synthase, EC 2.6.1.85
   chorismate + L-glutamine -> 4-amino-4-deoxychorismate + L-glutamate  (cytosol)
   Genes: Bordetella_hinzii_F582__.RAST.CDS.4316 or Bordetella_hinzii_F582__.RAST.CDS.4316 or (Bordetella_hinzii_F582__.RAST.CDS.3775 or Bordetella_hinzii_F582__.RAST.CDS.3776)

2. 4-aminobenzoate synthase, EC 4.1.3.38
   4-amino-4-deoxychorismate -> 4-Aminobenzoate + H+ + Pyruvate  (cytosol)
   Genes: Bordetella_hinzii_F582__.RAST.CDS.3776

3. dihydropteroate synthase, EC 2.5.1.15
   2-Amino-4-hydroxy-6-hydroxymethyl-7,8-dihydropteridine + 4-Aminobenzoate -> Dihydropteroate + H2O  (cytosol)
   Genes: Bordetella_hinzii_F582__.RAST.CDS.1572

4. dihydrofolate synthase, EC 6.3.2.12
   ATP + Dihydropteroate + L-glutamate -> ADP + 7,8-Dihydrofolate + H+ + phosphate  (cytosol)
   Genes: Bordetella_hinzii_F582__.RAST.CDS.2625 and Bordetella_hinzii_F582__.RAST.CDS.2625

5. dihydrofolate reductase, EC 1.5.1.3
   7,8-Dihydrofolate + NADP+ <-> Folate + NADPH  (cytosol)
   Genes: Bordetella_hinzii_F582__.RAST.CDS.708

6. Dihydrofolate Reductase, EC 1.5.1.3
   7,8-Dihydrofolate + H+ + NADPH <-> NADP+ + 5,6,7,8-Tetrahydrofolate  (cytosol)
   Genes: Bordetella_hinzii_F582__.RAST.CDS.708

7. TetrahydrofolateL-glutamate gamma-ligase (ADP-forming), EC 6.3.2.17
   ATP + L-glutamate + 5,6,7,8-Tetrahydrofolate -> ADP + H+ + phosphate + Tetrahydrofolyl-[Glu](2)  (cytosol)
   Genes: Bordetella_hinzii_F582__.RAST.CDS.2625 and Bordetella_hinzii_F582__.RAST.CDS.2625

8. dihydropteroate synthase, EC 2.5.1.15
   2-Amino-4-hydroxy-6-hydroxymethyl-7,8-dihydropteridine diphosphate + 4-Aminobenzoate -> Dihydropteroate + Diphosphate  (cytosol)
   Genes: Bordetella_hinzii_F582__.RAST.CDS.1572

9. Folylpolyglutamate Synthetase (10Fthf), EC 6.3.2.17
   10-Formyltetrahydrofolate + ATP + 4 L-glutamate -> 10-formyltetrahydrofolate-[Glu](5) + ADP + 3 H2O + H+ + phosphate  (cytosol)
   Genes: Bordetella_hinzii_F582__.RAST.CDS.2625 and Bordetella_hinzii_F582__.RAST.CDS.2625

10. alkaline phosphatase (Dihydroneopterin), EC 3.1.3.1
   7,8-dihydroneopterin 3-triphosphate(4-) + 3 H2O -> Dihydroneopterin + 2 H+ + 3 phosphate  (cytosol)
   Genes: Bordetella_hinzii_F582__.RAST.CDS.2015 or Bordetella_hinzii_F582__.RAST.CDS.3509

11. dihydroneopterin aldolase, EC 4.1.2.25
   Dihydroneopterin -> 2-Amino-4-hydroxy-6-hydroxymethyl-7,8-dihydropteridine + glycolaldehyde  (cytosol)
   Genes: Bordetella_hinzii_F582__.RAST.CDS.4306

12. 2-amino-4-hydroxy-6-hydroxymethyldihydropteridine diphosphokinase, EC 2.7.6.3
   2-Amino-4-hydroxy-6-hydroxymethyl-7,8-dihydropteridine + ATP -> 2-Amino-4-hydroxy-6-hydroxymethyl-7,8-dihydropteridine diphosphate + AMP + H+  (cytosol)
   Genes: Bordetella_hinzii_F582__.RAST.CDS.3809

13. 5-Formethyltetrahydrofolate Cyclo-Ligase, EC 6.3.3.2
   5-formyltetrahydrofolate(2-) + ATP -> ADP + 5,10-Methenyltetrahydrofolate + phosphate  (cytosol)
   Genes: Bordetella_hinzii_F582__.RAST.CDS.197

14. Methenyltetrahydrofolate Cyclohydrolase, EC 3.5.4.9
   H2O + 5,10-Methenyltetrahydrofolate <-> 10-Formyltetrahydrofolate + H+  (cytosol)
   Genes: Bordetella_hinzii_F582__.RAST.CDS.2698 and Bordetella_hinzii_F582__.RAST.CDS.2698

15. formyltetrahydrofolate deformylase, EC 3.5.1.10
   10-Formyltetrahydrofolate + H2O -> Formate + H+ + 5,6,7,8-Tetrahydrofolate  (cytosol)
   Genes: Bordetella_hinzii_F582__.RAST.CDS.3791

16. Methylenetetrahydrofolate Dehydrogenase (NADP), EC 1.5.1.5
   5,10-Methylenetetrahydrofolate + NADP+ <-> 5,10-Methenyltetrahydrofolate + NADPH  (cytosol)
   Genes: Bordetella_hinzii_F582__.RAST.CDS.2698 and Bordetella_hinzii_F582__.RAST.CDS.2698

17. methylenetetrahydrofolate reductase NADPH2, EC 1.5.1.20
   5-Methyltetrahydrofolate + NADP+ <-> 2 H+ + 5,10-Methylenetetrahydrofolate + NADPH  (cytosol)
   Genes: Bordetella_hinzii_F582__.RAST.CDS.188

18. GTP 7, 8-8, 9-Dihydrolase, EC 3.5.4.16
   GTP + H2O -> Formamidopyrimidine nucleoside triphosphate  (cytosol)
   Genes: Bordetella_hinzii_F582__.RAST.CDS.2912

19. Formamidopyrimidine Nucleoside Triphosphate 7, 8-8, 9-Dihydrolase, EC 3.5.4.16
   Formamidopyrimidine nucleoside triphosphate + H2O -> 2,5-Diaminopyrimidine nucleoside triphosphate + Formate + H+  (cytosol)
   Genes: Bordetella_hinzii_F582__.RAST.CDS.2912

20. GTP 7, 8-8, 9-Dihydrolase, EC 3.5.4.16
   2,5-Diaminopyrimidine nucleoside triphosphate -> 2,5-Diamino-6-(5-triphosphoryl-3,4-trihydroxy-2-oxopentyl)- amino-4-oxopyrimidine  (cytosol)
   Genes: Bordetella_hinzii_F582__.RAST.CDS.2912

21. 2-Amino-4-Hydroxy-6- (Erythro-1, 2, 3-Trihydroxypropyl) Dihydropteridine Triphosphate 7, 8-8, 9-Dihydrolase, EC 3.5.4.16
   7,8-dihydroneopterin 3-triphosphate(4-) + H2O -> 2,5-Diamino-6-(5-triphosphoryl-3,4-trihydroxy-2-oxopentyl)- amino-4-oxopyrimidine  (cytosol)
   Genes: Bordetella_hinzii_F582__.RAST.CDS.2912

Genes: Bordetella_hinzii_F582__.RAST.CDS.3776, Bordetella_hinzii_F582__.RAST.CDS.4316, Bordetella_hinzii_F582__.RAST.CDS.3775, Bordetella_hinzii_F582__.RAST.CDS.2015, Bordetella_hinzii_F582__.RAST.CDS.3509, Bordetella_hinzii_F582__.RAST.CDS.708, Bordetella_hinzii_F582__.RAST.CDS.2625, Bordetella_hinzii_F582__.RAST.CDS.4306, Bordetella_hinzii_F582__.RAST.CDS.1572, Bordetella_hinzii_F582__.RAST.CDS.197, Bordetella_hinzii_F582__.RAST.CDS.3791, Bordetella_hinzii_F582__.RAST.CDS.3809, Bordetella_hinzii_F582__.RAST.CDS.188, Bordetella_hinzii_F582__.RAST.CDS.2698, Bordetella_hinzii_F582__.RAST.CDS.2912